Pentose phosphate pathway in Nocardia mexicana

Class: Carbohydrate degradation. Proteins placed by automatic annotation (unreviewed entries).

Sub-pathway: D-glyceraldehyde 3-phosphate and beta-D-fructose 6-phosphate from D-ribose 5-phosphate and D-xylulose 5-phosphate (non-oxidative stage)
Step 2 of 3: transaldolase (EC 2.2.1.2). Genes: tal (DFR68_105272, A0A370H3J9)
  D-sedoheptulose 7-phosphate + D-glyceraldehyde 3-phosphate = D-erythrose 4-phosphate + beta-D-fructose 6-phosphate [RHEA:17053]

Sub-pathway: D-ribulose 5-phosphate from D-glucose 6-phosphate (oxidative stage)
Step 1 of 3: glucose-6-phosphate dehydrogenase (NADP(+)) (EC 1.1.1.49); glucose-6-phosphate dehydrogenase [NAD(P)(+)] (EC 1.1.1.363). Genes: zwf (DFR68_105271, A0A370H4E7)
  D-glucose 6-phosphate + NADP(+) = 6-phospho-D-glucono-1,5-lactone + NADPH + H(+) [RHEA:15841]
Step 2 of 3: 6-phosphogluconolactonase (EC 3.1.1.31). Genes: pgl (DFR68_105269, A0A370H5M3)
  6-phospho-D-glucono-1,5-lactone + H2O = 6-phospho-D-gluconate + H(+) [RHEA:12556]
